# MYCBP2
Organism: Homo sapiens
Evidence: text mining, prediction, high-throughput screens or automatic expansion of pathway diagrams; not curated as such by hand
Identifier: O75592
Protein name: E3 ubiquitin-protein ligase MYCBP2

Text-mined or predicted regulation:
Transcription factors without a cited paper, each regulates transcription of MYCBP2: AR, ATF2, BATF, BCL11A, CXXC4, FOXA2, FOXP1, GTF2B, HOXB13, MEF2A, MEF2B, NFATC1, NR4A1, POU2F1, POU2F2, POU5F1, RBPJ, RELA, RUNX1, RUNX3, SOX2, SPIB, STAT1, TERF1 [ReMap, DoRothEA confidence D]; CEBPA, EGR1, ETS1, GATA3, HNF4A [PAZAR, DoRothEA confidence D]; CTCF [ARACNe-GTEx, PAZAR, DoRothEA confidence D]; FOXA1, GATA2, SPI1, TAL1 [PAZAR, ReMap, DoRothEA confidence B]; FOXO1, KMT2A [ARACNe-GTEx, ReMap, DoRothEA confidence C]; MAFK [HOCOMOCO, JASPAR, ReMap, DoRothEA confidence C]; NRF1 [ENCODE-proximal, ReMap, DoRothEA confidence D]; PGR [HOCOMOCO, ReMap, DoRothEA confidence C]; SIX2 [JASPAR, ReMap, DoRothEA confidence C]; TFAP2C [ENCODE-proximal, PAZAR, DoRothEA confidence D]